MapMan bin: Protein translocation > mitochondrion > outer mitochondrion membrane TOM translocation system > regulatory component Tom6
Species: Chenopodium quinoa
Database: MapMan bin assignment (MapMan store resource 546)
Identifier: 23.2.1.6
Parent bin: Protein translocation > mitochondrion > outer mitochondrion membrane TOM translocation system

Genes assigned to this bin (4):
aur62005065-ra, aur62037762-ra, aur62038779-ra, aur62038947-ra
